# Vesicle trafficking > endocytic trafficking > ESCRT-mediated sorting > VPS4-VTA1 ESCRT-disassembly complex > ATPase component VPS4/SKD1

Organism: Vanilla planifolia
Source: MapMan bin assignment (PLAZA 5.0)

Genes assigned to this bin (1):
- HPP92_002965

Identifier: 22.4.1.4.1
Parent bin: Vesicle trafficking > endocytic trafficking > ESCRT-mediated sorting > VPS4-VTA1 ESCRT-disassembly complex
